Flavonoid, isoflavonoid, and polyphenol metabolism in Streptococcus anginosus F0211
Subsystem of AGORA2 Streptococcus anginosus F0211, a genome-scale metabolic model of Streptococcus anginosus F0211, version 2.01. It holds 16 reactions and 17 genes.

1. S-Adenosyl-L-methionine:zymosterol C-methyltransferase
   S-Adenosyl-L-methionine + zymosterol <=> S-Adenosyl-L-homocysteine + Fecosterol + H+  (cytosol)
   Genes: WP_003027975.1 or HMPREF0813_RS02115

2. S-Adenosyl-L-methionine: Cycloartenol Methyltransferase
   S-Adenosyl-L-methionine + Cycloartenol <=> 24-Methylenecycloartanol + S-Adenosyl-L-homocysteine + H+  (cytosol)
   Genes: HMPREF0813_RS02115 or WP_003027975.1

3. hydroxycinnamoyl-CoA:anthocyanidin 3,5-diglucoside 5-O-glucoside-6-O-hydroxycinnamoyltransferase
   Caffeoyl-CoA + Pelargonidin 3,5-di-beta-D-glucoside <=> CoA + H+ + Pelargonidin 3-glucoside 5-caffeoylglucoside  (cytosol)
   Genes: HMPREF0813_RS02905

4. hydroxycinnamoyl-CoA:anthocyanidin 3,5-diglucoside 5-O-glucoside-6-O-hydroxycinnamoyltransferase
   Caffeoyl-CoA + Delphinidin 3,5-diglucoside <=> CoA + Delphinidin 3-glucoside 5-caffoyl-glucoside + H+  (cytosol)
   Genes: HMPREF0813_RS02905

5. hydroxycinnamoyl-CoA:anthocyanidin 3,5-diglucoside 5-O-glucoside-6-O-hydroxycinnamoyltransferase
   4-coumaroyl-CoA(4-) + Pelargonidin 3,5-di-beta-D-glucoside <=> Pelargonidin 3-O-beta-D-glucoside 5-O-(6-coumaroyl-beta-D-glucoside) + CoA  (cytosol)
   Genes: HMPREF0813_RS02905

6. hydroxycinnamoyl-CoA:anthocyanidin 3,5-diglucoside 5-O-glucoside-6-O-hydroxycinnamoyltransferase
   4-coumaroyl-CoA(4-) + Delphinidin 3,5-diglucoside <=> Delphinidin 3-O-beta-D-glucoside 5-O-(6-coumaroyl-beta-D-glucoside) + CoA  (cytosol)
   Genes: HMPREF0813_RS02905

7. hydroxycinnamoyl-CoA:anthocyanidin 3,5-diglucoside 5-O-glucoside-6-O-hydroxycinnamoyltransferase
   Caffeoyl-CoA + Cyanin <=> Cyanidin 3-glucoside 5-caffeoylglucoside + CoA + H+  (cytosol)
   Genes: HMPREF0813_RS02905

8. hydroxycinnamoyl-CoA:anthocyanidin 3,5-diglucoside 5-O-glucoside-6-O-hydroxycinnamoyltransferase
   4-coumaroyl-CoA(4-) + Cyanin <=> Cyanidin 3-O-beta-D-glucoside 5-O-(6-coumaroyl-beta-D-glucoside) + CoA  (cytosol)
   Genes: HMPREF0813_RS02905

9. 4-Methylumbelliferyl-acetate acylhydrolase
   4-Methylumbelliferyl acetate + H2O <=> Acetate + H+ + Hymecromone  (cytosol)
   Genes: WP_003027591.1

10. (R)-mandelate:NAD+ 2-oxidoreductase
   NAD+ + (R)-Mandelate <=> Benzoylformate + H+ + NADH  (cytosol)
   Genes: HMPREF0813_RS06895 or WP_003029369.1

11. (R)-(+)-Citronellal:NAD+ Oxidoreductase
   H2O + NAD+ + (R)-(+)-Citronellal <=> Citronellate + 2 H+ + NADH  (cytosol)
   Genes: WP_003029369.1 or HMPREF0813_RS06895

12. (S)-(-)-Citronellal:NAD+ Oxidoreductase
   H2O + NAD+ + (S)-3,7-Dimethyloct-6-enal <=> Citronellate + 2 H+ + NADH  (cytosol)
   Genes: WP_003029369.1 or HMPREF0813_RS06895

13. thiomorpholine-3-carboxylate:NADP+ 5,6-oxidoreductase
   NADP+ + Thiomorpholine 3-carboxylate <=> 3,4-Dehydrothiomorpholine-3-carboxylate + H+ + NADPH  (cytosol)
   Genes: WP_003029622.1 or WP_003029754.1 or WP_003029756.1

14. thiomorpholine-3-carboxylate:NAD+ 5,6-oxidoreductase
   NAD+ + Thiomorpholine 3-carboxylate <=> 3,4-Dehydrothiomorpholine-3-carboxylate + H+ + NADH  (cytosol)
   Genes: WP_003029756.1 or WP_003029754.1 or WP_003029622.1

15. violaxanthin-neoxanthin isomerase (epoxide-opening)
   Violaxanthin <=> Neoxanthin  (cytosol)
   Genes: WP_004224551.1 or WP_004224130.1 or WP_003029002.1 or WP_004224131.1 or WP_022525049.1 or HMPREF0813_RS09410 or WP_003029255.1 or WP_004224553.1

16. violaxanthin-neoxanthin isomerase (epoxide-opening)
   9-cis-Neoxanthin <=> 9-cis-Violaxanthin  (cytosol)
   Genes: WP_022525049.1 or HMPREF0813_RS09410 or WP_003029002.1 or WP_004224131.1 or WP_004224130.1 or WP_004224551.1 or WP_004224553.1 or WP_003029255.1

Genes: WP_003027975.1, HMPREF0813_RS02115, HMPREF0813_RS02905, WP_003027591.1, HMPREF0813_RS06895, WP_003029369.1, WP_003029622.1, WP_003029754.1, WP_003029756.1, WP_004224551.1, WP_004224130.1, WP_003029002.1, WP_004224131.1, WP_022525049.1, HMPREF0813_RS09410, WP_003029255.1, WP_004224553.1